EMBL GEMs Shewanella sediminis HAW EB3: Anaplerotic Reactions
Organism: Shewanella sediminis HAW EB3
7 reactions and 12 genes.
The model file names no subsystems; reactions are grouped by the subsystem or pathway that their identifiers have in BiGG, VMH, KEGG or MetaCyc, so a group may be only a fragment of its pathway.

- Isocitrate => Glyoxylate + Succinate in the cytosol. Isocitrate lyase (EC 4.1.3.1), encoded by WP_012141762.1 or WP_012142697.1.
- Acetyl-CoA + Glyoxylate + H2O => CoA + H+ + L-Malate in the cytosol. Malate synthase (EC 2.3.3.9), encoded by WP_012141956.1 or WP_012142695.1 or WP_041422029.1.
- L-Malate + NAD+ => CO2 + NADH + Pyruvate in the cytosol. Malic enzyme (NAD) (EC 1.1.1.39), encoded by WP_012140887.1 or WP_012143852.1.
- H2O + Diphosphate => H+ + 2 Phosphate in the cytosol. Inorganic diphosphatase (EC 3.6.1.1), encoded by WP_012141642.1 or WP_012142517.1 or WP_012144442.1.
- H2O + Inorganic triphosphate => H+ + Phosphate + Diphosphate in the cytosol. Inorganic triphosphatase (EC 3.6.1.25), encoded by WP_012141642.1 or WP_012144442.1.
- CO2 + H2O + Phosphoenolpyruvate => H+ + Oxaloacetate + Phosphate in the cytosol. Phosphoenolpyruvate carboxylase (EC 4.1.1.31), encoded by WP_012144611.1.
- ATP + Oxaloacetate => ADP + CO2 + Phosphoenolpyruvate in the cytosol. Phosphoenolpyruvate carboxykinase (EC 4.1.1.49), encoded by WP_012144691.1.

Genes: WP_012141762.1, WP_012142697.1, WP_012141956.1, WP_012142695.1, WP_041422029.1, WP_012140887.1, WP_012143852.1, WP_012141642.1, WP_012142517.1, WP_012144442.1, WP_012144611.1, WP_012144691.1